Non-phosphorylated Entner-Doudoroff pathway in Candidatus Puniceispirillum marinum IMCC1322

Genome GCF_000024465.1 (Alphaproteobacteria); 9 of 11 orthologous groups present.

- Gdh, Glucose 1-dehydrogenase (COG1063; EC 1.1.1.47): SAR116_RS10970 (WP_013047010.1, 330 aa)
  (1) D-glucose + NADP(+) = D-glucono-1,5-lactone + NADPH + H(+). (2) D-glucose + NAD(+) = D-glucono-1,5-lactone + NADH + H(+)
- Gld, Glucose 1-dehydrogenase (COG2303; EC 1.1.5.9): SAR116_RS10305 (WP_013046877.1, 538 aa), SAR116_RS10325 (WP_013046881.1, 552 aa), SAR116_RS10940 (WP_013047004.1, 531 aa)
  a quinone + D-glucose = D-glucono-1,5-lactone + a quinol
- GntK, Gluconate kinase (COG3265; EC 2.7.1.12): SAR116_RS04640 (WP_013045780.1, 170 aa)
  D-gluconate + ATP = 6-phospho-D-gluconate + ADP + H(+)
- GntF, Gluconate kinase (COG1070; EC 2.7.1.12): SAR116_RS01370 (WP_013045138.1, 487 aa)
  D-gluconate + ATP = 6-phospho-D-gluconate + ADP + H(+)
- Gad, Gluconate dehydratase (COG4948; EC 4.2.1.39): SAR116_RS01565 (WP_013045178.1, 368 aa), SAR116_RS07915 (WP_013046397.1, 376 aa), SAR116_RS09240 (WP_013046665.1, 382 aa), SAR116_RS09545 (WP_041861381.1, 406 aa)
  D-gluconate = 2-dehydro-3-deoxy-D-gluconate + H2O
- CutA, Glyceraldehyde dehydrogenase large chain (COG1529; EC 1.2.99.8): SAR116_RS00465 (WP_013044968.1, 770 aa), SAR116_RS11090 (WP_013047034.1, 795 aa)
  D-glyceraldehyde + A + H2O = (R)-glycerate + AH2 + H(+)
- CutB, Glyceraldehyde dehydrogenase medium chain (COG1319; EC 1.2.99.8): SAR116_RS07155 (WP_013046256.1, 267 aa), SAR116_RS11095 (WP_013047035.1, 265 aa)
  D-glyceraldehyde + A + H2O = (R)-glycerate + AH2 + H(+)
- CutC, Glyceraldehyde dehydrogenase small chain (COG2080; EC 1.2.99.8): SAR116_RS07160 (WP_013046257.1, 165 aa), SAR116_RS11085 (WP_013047033.1, 156 aa)
  D-glyceraldehyde + A + H2O = (R)-glycerate + AH2 + H(+)
- GckA, Glycerate 2-kinase (COG2379; EC 2.7.1.165): SAR116_RS12650 (WP_013047341.1, 438 aa)
  (R)-glycerate + ATP = (2R)-2-phosphoglycerate + ADP + H(+)
Not found in this genome: Gnl (COG3386), GarK (COG1929)
